MapMan bin: Protein modification > phosphorylation > TKL protein kinase superfamily > protein kinase (LRR-V)
Species: Carpinus fangiana
Database: MapMan bin assignment (PLAZA 5.0)
Identifier: 18.4.1.5
Parent bin: Protein modification > phosphorylation > TKL protein kinase superfamily

Genes assigned to this bin (6):
- Cfa000167
- Cfa000384
- Cfa003450
- Cfa014562
- Cfa016901
- Cfa023508
